Organism: Capra hircus. Proteins placed by automatic annotation (unreviewed entries).

Sub-pathway: 5-amino-1-(5-phospho-D-ribosyl)imidazole from N(2)-formyl-N(1)-(5-phospho-D-ribosyl)glycinamide
Step 2 of 2: phosphoribosylformylglycinamidine cyclo-ligase (EC 6.3.3.1); phosphoribosylamine--glycine ligase (EC 6.3.4.13); phosphoribosylglycinamide formyltransferase 1 (EC 2.1.2.2). Genes: GART (A0A452F8K0)
  2-formamido-N(1)-(5-O-phospho-beta-D-ribosyl)acetamidine + ATP = 5-amino-1-(5-phospho-beta-D-ribosyl)imidazole + ADP + phosphate + H(+) [RHEA:23032]
  5-phospho-beta-D-ribosylamine + glycine + ATP = N(1)-(5-phospho-beta-D-ribosyl)glycinamide + ADP + phosphate + H(+) [RHEA:17453]
  N(1)-(5-phospho-beta-D-ribosyl)glycinamide + (6R)-10-formyltetrahydrofolate = N(2)-formyl-N(1)-(5-phospho-beta-D-ribosyl)glycinamide + (6S)-5,6,7,8-tetrahydrofolate + H(+) [RHEA:15053]

Sub-pathway: 5-amino-1-(5-phospho-D-ribosyl)imidazole-4-carboxamide from 5-amino-1-(5-phospho-D-ribosyl)imidazole-4-carboxylate
Step 1 of 2: phosphoribosylaminoimidazolesuccinocarboxamide synthase (EC 6.3.2.6); phosphoribosylaminoimidazole carboxylase (EC 4.1.1.21). Genes: LOC102169764 (A0A452DVE6), LOC102182773 (A0A452EBG6)
  5-amino-1-(5-phospho-D-ribosyl)imidazole-4-carboxylate + L-aspartate + ATP = (2S)-2-[5-amino-1-(5-phospho-beta-D-ribosyl)imidazole-4-carboxamido]succinate + ADP + phosphate + 2 H(+) [RHEA:22628]
  5-amino-1-(5-phospho-D-ribosyl)imidazole-4-carboxylate + H(+) = 5-amino-1-(5-phospho-beta-D-ribosyl)imidazole + CO2 [RHEA:10792]
Step 2 of 2: adenylosuccinate lyase (EC 4.3.2.2). Genes: ADSL (A0A452EVD8)
  N(6)-(1,2-dicarboxyethyl)-AMP = fumarate + AMP [RHEA:16853]
  (2S)-2-[5-amino-1-(5-phospho-beta-D-ribosyl)imidazole-4-carboxamido]succinate = 5-amino-1-(5-phospho-beta-D-ribosyl)imidazole-4-carboxamide + fumarate [RHEA:23920]
Step 2 of 2: adenylosuccinate lyase (EC 4.3.2.2). Genes: ADSL (A0A452EVG3)
  (2S)-2-[5-amino-1-(5-phospho-beta-D-ribosyl)imidazole-4-carboxamido]succinate = 5-amino-1-(5-phospho-beta-D-ribosyl)imidazole-4-carboxamide + fumarate [RHEA:23920]
  N(6)-(1,2-dicarboxyethyl)-AMP = fumarate + AMP [RHEA:16853]

Sub-pathway: IMP from 5-formamido-1-(5-phospho-D-ribosyl)imidazole-4-carboxamide
Step 1 of 1: IMP cyclohydrolase (EC 3.5.4.10); phosphoribosylaminoimidazolecarboxamide formyltransferase (EC 2.1.2.3). Genes: ATIC (A0A452F6I8)
  IMP + H2O = 5-formamido-1-(5-phospho-D-ribosyl)imidazole-4-carboxamide [RHEA:18445]
  (6R)-10-formyltetrahydrofolate + 5-amino-1-(5-phospho-beta-D-ribosyl)imidazole-4-carboxamide = 5-formamido-1-(5-phospho-D-ribosyl)imidazole-4-carboxamide + (6S)-5,6,7,8-tetrahydrofolate [RHEA:22192]
  10-formyldihydrofolate + 5-amino-1-(5-phospho-beta-D-ribosyl)imidazole-4-carboxamide = 5-formamido-1-(5-phospho-D-ribosyl)imidazole-4-carboxamide + 7,8-dihydrofolate [RHEA:59144]

Sub-pathway: N(1)-(5-phospho-D-ribosyl)glycinamide from 5-phospho-alpha-D-ribose 1-diphosphate
Step 1 of 2: amidophosphoribosyltransferase (EC 2.4.2.14). Genes: PPAT (A0A452EHA9), ENSCHIG00000025410.1 (A0A452G2L9)
  5-phospho-beta-D-ribosylamine + L-glutamate + diphosphate = 5-phospho-alpha-D-ribose 1-diphosphate + L-glutamine + H2O [RHEA:14905]

Not placed at a step:
Other members. Genes: PFAS (A0A452E2D3)

Pathway: IMP biosynthesis via de novo pathway (purine metabolism) in Capra hircus.
